Organism: Oryza brachyantha
Source: MapMan bin assignment (PLAZA 5.0)

Complex (PIC) module (44):
LOC102699561 LOC102699915 LOC102701385 LOC102703154 LOC102703691 LOC102703975 LOC102704802 LOC102706130 LOC102706725 LOC102707233 LOC102707260 LOC102709092 LOC102709901 LOC102710020 LOC102710181 LOC102711525 LOC102712334 LOC102712965 LOC102713000 LOC102713044 LOC102713807 LOC102715664 LOC102715772 LOC102717653 LOC102718241
LOC102718759 LOC102718875 LOC102722473 OB03G16100 OB03G35220 OB03G39290 OB04G10210 OB04G17170 OB04G17180 OB05G29010 OB05G33540 OB07G22710 OB08G10040 OB08G19320 OB11G24770 OB12G14510 OB12G25000 OB12G25840 OB12G25850

MRNA loading (12):
LOC102706484, LOC102707949, LOC102709429, LOC102719615, LOC102720775, LOC102721463, LOC102722602, LOC107303964, OB02G30150, OB02G31080, OB04G23510, OB04G24820

EIF2A-eIF5B initiator tRNA carrier complex (2):
- OB05G35440
- LOC102700304

MapMan bin: Protein biosynthesis > translation initiation
Identifier: 17.4
Parent bin: Protein biosynthesis
Child terms with annotated genes: Protein biosynthesis > translation initiation > Pre-Initiation Complex (PIC) module (44); Protein biosynthesis > translation initiation > mRNA loading (12); Protein biosynthesis > translation initiation > eIF2A-eIF5B initiator tRNA carrier complex (2)
